Pentose phosphate pathway in Sphingomonas xinjiangensis

Class: Carbohydrate degradation. Proteins placed by automatic annotation (unreviewed entries).

Sub-pathway: D-ribose 5-phosphate from D-ribulose 5-phosphate (non-oxidative stage)
Step 1 of 1: ribose-5-phosphate isomerase (EC 5.3.1.6). Genes: rpiA (FHT02_000424, A0A840YEL4)
  aldehydo-D-ribose 5-phosphate = D-ribulose 5-phosphate [RHEA:14657]

Sub-pathway: D-glyceraldehyde 3-phosphate and beta-D-fructose 6-phosphate from D-ribose 5-phosphate and D-xylulose 5-phosphate (non-oxidative stage)
Step 2 of 3: transaldolase (EC 2.2.1.2). Genes: tal (FHT02_000422, A0A840YJS9), tal (FHT02_001551, A0A840YQC5)
  D-sedoheptulose 7-phosphate + D-glyceraldehyde 3-phosphate = D-erythrose 4-phosphate + beta-D-fructose 6-phosphate [RHEA:17053]

Sub-pathway: D-ribulose 5-phosphate from D-glucose 6-phosphate (oxidative stage)
Step 1 of 3: glucose-6-phosphate dehydrogenase (NADP(+)) (EC 1.1.1.49); glucose-6-phosphate dehydrogenase [NAD(P)(+)] (EC 1.1.1.363). Genes: zwf (FHT02_000420, A0A840Y8N5), zwf (FHT02_002099, A0A840YFV7)
  D-glucose 6-phosphate + NADP(+) = 6-phospho-D-glucono-1,5-lactone + NADPH + H(+) [RHEA:15841]
Step 2 of 3: 6-phosphogluconolactonase (EC 3.1.1.31). Genes: pgl (FHT02_002100, A0A840YMJ8)
  6-phospho-D-glucono-1,5-lactone + H2O = 6-phospho-D-gluconate + H(+) [RHEA:12556]

Not placed at a step:
Other members. Genes: FHT02_000421 (A0A840YA91)
